A KEGG organism pathway
Organism: Oncorhynchus clarkii lewisi (westslope cutthroat trout) (Eukaryotes > Animals > Fishes > other Teleostei)
Derived from the reference map by orthology, which does not show that the pathway is active here.

## Interactions and regulation (reference wiring, genes placed by orthology)
- 139366203 [TLR1] binds 139392424 [TLR2].
- 139392424 [TLR2] activates the complex of myd88 + tirap.
- pik3cd group (pik3cd, 139375876 [PIK3CA_B_D], 139379531 [PIK3CA_B_D], 139382907 [PIK3CA_B_D], 139385608 [PIK3CA_B_D], 139386701 [PIK3CA_B_D], 139409298 [PIK3CA_B_D]) indirectly activates akt3a group (akt3a, 139370502 [AKT], 139375267 [AKT], 139382258 [AKT], 139384197 [AKT], 139385622 [AKT], 139388735 [AKT], 139407184 [AKT], 139415190 [AKT], 139418706 [AKT], 139424690 [AKT]).
- myd88 activates the complex of irak1 + irak4.
- The complex of irak1 + irak4 activates traf6/139403880 [TRAF6].
- traf6/139403880 [TRAF6] activates 139375338 [MAP3K7] group (139375338 [MAP3K7], 139383529 [MAP3K7], 139407040 [MAP3K7], 139415055 [MAP3K7]) and 139379363 [IRF5].
- 139375338 [MAP3K7] group activates ikbkb, map2k6 group (map2k6, 139376974 [MAP2K6], 139394644 [MAP2K6], 139401957 [MAP2K6]) and map2k4b group (map2k4b, 139364965 [MAP2K4], 139367911 [MAP2K4], 139421449 [MAP2K4], 139370380 [MAP2K7], 139424615 [MAP2K7]) by phosphorylation.
- map2k4b group phosphorylates mapk10 group (mapk10, 139366158 [JNK], 139368019 [JNK], 139376519 [JNK], 139382023 [JNK], 139387976 [JNK], 139408936 [JNK], 139409231 [JNK]).
- mapk10 group phosphorylates 139374270 [FOS] group (139374270 [FOS], 139407427 [FOS], 139407897 [FOS], 139376213 [JUN]).
- 139374270 [FOS] group induces expression of 139403948 [TNF], 139412105 [IL1B], 139392086 [IL6], 139377288 [IL12A]/139419422 [IL12B], 139417119 [IL8]/139422266 [IL8], 139389069 [CCL3] and 139381783 [CCL4].
- map2k6 group phosphorylates mapk12a group (mapk12a, mapk13, 139368362 [P38], 139368367 [P38], 139371412 [P38], 139373856 [P38], 139378588 [P38], 139378589 [P38], 139393280 [P38], 139393281 [P38], 139413234 [P38], 139416880 [P38], 139416890 [P38]).
- mapk12a group activates 139374270 [FOS] group.
- 139379363 [IRF5] induces expression of 139403948 [TNF], 139412105 [IL1B], 139392086 [IL6], 139377288 [IL12A]/139419422 [IL12B], 139417119 [IL8]/139422266 [IL8], 139389069 [CCL3] and 139422148 [IFNA] group (139422148 [IFNA], 139422154 [IFNA], 139422155 [IFNA], 139422157 [IFNA], 139422159 [IFNA], 139422161 [IFNA], 139422163 [IFNA], 139422164 [IFNA], 139422166 [IFNA], 139422168 [IFNA], 139422510 [IFNA], 139423897 [IFNA], 139423899 [IFNA]).
- 139379363 [IRF5] is linked to 139381783 [CCL4] (relation type not given).
- The complex of myd88 + tirap activates traf6/139403880 [TRAF6].
- tab1 binds 139375338 [MAP3K7] group.
- 139376149 [RIPK1]/139387036 [RIPK1] inhibits traf6/139403880 [TRAF6].
- 139367242 [MAP3K8]/139420694 [MAP3K8] phosphorylates map2k1 group (map2k1, map2k2b, map2k2a, 139377414 [MAP2K2], 139406527 [MAP2K2]).
- map2k1 group phosphorylates 139389479 [ERK] group (139389479 [ERK], 139406861 [ERK], 139410546 [ERK], 139420976 [ERK]).
- 139389479 [ERK] group activates 139374270 [FOS] group.
- tlr3 activates ticam1.
- ticam1 activates traf3 and the complex of traf6/139403880 [TRAF6] + 139376149 [RIPK1]/139387036 [RIPK1].
- The complex of traf6/139403880 [TRAF6] + 139376149 [RIPK1]/139387036 [RIPK1] activates 139375338 [MAP3K7] group.
- traf3 activates the complex of tbk1 + 139371300 [IKBKE].
- The complex of tbk1 + 139371300 [IKBKE] activates irf3 by phosphorylation.
- irf3 induces expression of 139388486 [CXCL10] and cxcl-c13b.
- tlr8a binds myd88.
- myd88 activates irak1.
- irak4 binds traf6/139403880 [TRAF6].
- irak4 activates irak1 by phosphorylation.
- jak1 group (jak1, 139375851 [JAK1], 139386506 [JAK1], 139406800 [JAK1]) activates the complex of stat2 + 139380384 [STAT1].
- The complex of stat2 + 139380384 [STAT1] induces expression of 139388486 [CXCL10].
- 139364767 [TYK2]/139421273 [TYK2] activates the complex of stat2 + 139380384 [STAT1].
- 139380384 [STAT1] induces expression of cxcl-c13b.

## Genes
- 139375876: phosphatidylinositol 4,5-bisphosphate 3-kinase catalytic subunit alpha isoform-like [K00922; EC 2.7.1.153]
- 139379531: phosphatidylinositol 4,5-bisphosphate 3-kinase catalytic subunit alpha isoform [K00922; EC 2.7.1.153]
- 139382907: phosphatidylinositol 4,5-bisphosphate 3-kinase catalytic subunit beta isoform-like [K00922; EC 2.7.1.153]
- 139385608: phosphatidylinositol 4,5-bisphosphate 3-kinase catalytic subunit beta isoform-like [K00922; EC 2.7.1.153]
- 139386701: phosphatidylinositol 4,5-bisphosphate 3-kinase catalytic subunit alpha isoform-like [K00922; EC 2.7.1.153]
- 139409298: phosphatidylinositol 4,5-bisphosphate 3-kinase catalytic subunit alpha isoform isoform X1 [K00922; EC 2.7.1.153]
- pik3cd (139416540): phosphatidylinositol 4,5-bisphosphate 3-kinase catalytic subunit delta isoform isoform X1 [K00922; EC 2.7.1.153]
- 139364985: cathepsin K-like [K01371; EC 3.4.22.38]
- 139392405: cathepsin K-like [K01371; EC 3.4.22.38]
- 139376149: receptor-interacting serine/threonine-protein kinase 1-like isoform X1 [K02861; EC 2.7.11.1]
- 139387036: receptor-interacting serine/threonine-protein kinase 1-like isoform X1 [K02861; EC 2.7.11.1]
- 139403948: tumor necrosis factor-like [K03156]
- traf3 (139375065): TNF receptor-associated factor 3 [K03174]
- 139403880: TNF receptor-associated factor 6-like [K03175; EC 2.3.2.27]
- traf6 (139411687): TNF receptor-associated factor 6 [K03175; EC 2.3.2.27]
- map2k1 (139406296): dual specificity mitogen-activated protein kinase kinase 1 [K04368; EC 2.7.12.2]
- 139377414: dual specificity mitogen-activated protein kinase kinase 2-like [K04369; EC 2.7.12.2]
- map2k2b (139386632): dual specificity mitogen-activated protein kinase kinase 2b [K04369; EC 2.7.12.2]
- 139406527: dual specificity mitogen-activated protein kinase kinase 2-like [K04369; EC 2.7.12.2]
- map2k2a (139409170): dual specificity mitogen-activated protein kinase kinase 2a [K04369; EC 2.7.12.2]
- 139389479: mitogen-activated protein kinase 1-like [K04371; EC 2.7.11.24]
- 139406861: mitogen-activated protein kinase 1-like [K04371; EC 2.7.11.24]
- 139410546: mitogen-activated protein kinase 1 [K04371; EC 2.7.11.24]
- 139420976: mitogen-activated protein kinase 1-like [K04371; EC 2.7.11.24]
- 139374270: protein c-Fos-like [K04379]
- 139407427: protein c-Fos-like [K04379]
- 139407897: protein c-Fos-like [K04379]
- casp8 (139376270): caspase-8 isoform X1 [K04398; EC 3.4.22.61]
- 139376271: caspase-8-like isoform X1 [K04398; EC 3.4.22.61]
- 139380961: caspase-8-like [K04398; EC 3.4.22.61]
- 139386928: caspase-7-like [K04398; EC 3.4.22.61]
- 139398800: caspase-8-like [K04398; EC 3.4.22.61]
- tab1 (139424374): TAK1-binding protein 1 [K04403]
- 139367242: mitogen-activated protein kinase kinase kinase 8-like isoform X1 [K04415; EC 2.7.11.25]
- 139420694: mitogen-activated protein kinase kinase kinase 8-like [K04415; EC 2.7.11.25]
- 139375338: mitogen-activated protein kinase kinase kinase 7-like [K04427; EC 2.7.11.25]
- 139383529: mitogen-activated protein kinase kinase kinase 7-like isoform X1 [K04427; EC 2.7.11.25]
- 139407040: mitogen-activated protein kinase kinase kinase 7-like isoform X1 [K04427; EC 2.7.11.25]
- 139415055: mitogen-activated protein kinase kinase kinase 7-like isoform X1 [K04427; EC 2.7.11.25]
- 139364965: dual specificity mitogen-activated protein kinase kinase 4-like isoform X1 [K04430; EC 2.7.12.2]
- 139367911: dual specificity mitogen-activated protein kinase kinase 4-like [K04430; EC 2.7.12.2]
- map2k4b (139376661): dual specificity mitogen-activated protein kinase kinase 4b isoform X1 [K04430; EC 2.7.12.2]
- 139421449: dual specificity mitogen-activated protein kinase kinase 4-like isoform X1 [K04430; EC 2.7.12.2]
- 139370380: dual specificity mitogen-activated protein kinase kinase 7-like isoform X1 [K04431; EC 2.7.12.2]
- 139424615: dual specificity mitogen-activated protein kinase kinase 7-like isoform X1 [K04431; EC 2.7.12.2]
- 139376974: dual specificity mitogen-activated protein kinase kinase 6-like [K04433; EC 2.7.12.2]
- map2k6 (139381080): dual specificity mitogen-activated protein kinase kinase 6 [K04433; EC 2.7.12.2]
- 139394644: dual specificity mitogen-activated protein kinase kinase 6-like [K04433; EC 2.7.12.2]
- 139401957: dual specificity mitogen-activated protein kinase kinase 6-like [K04433; EC 2.7.12.2]
- 139366158: mitogen-activated protein kinase 9-like isoform X1 [K04440; EC 2.7.11.24]
- 139368019: mitogen-activated protein kinase 8 isoform X1 [K04440; EC 2.7.11.24]
- 139376519: mitogen-activated protein kinase 8-like isoform X1 [K04440; EC 2.7.11.24]
- 139382023: mitogen-activated protein kinase 8-like isoform X1 [K04440; EC 2.7.11.24]
- 139387976: mitogen-activated protein kinase 9-like [K04440; EC 2.7.11.24]
- 139408936: mitogen-activated protein kinase 10 isoform X1 [K04440; EC 2.7.11.24]
- 139409231: mitogen-activated protein kinase 8-like isoform X1 [K04440; EC 2.7.11.24]
- mapk10 (139422693): mitogen-activated protein kinase 10 isoform X1 [K04440; EC 2.7.11.24]
- 139368362: mitogen-activated protein kinase 14A-like isoform X1 [K04441; EC 2.7.11.24]
- 139368367: mitogen-activated protein kinase 14A isoform X1 [K04441; EC 2.7.11.24]
- 139371412: mitogen-activated protein kinase 14A-like isoform X1 [K04441; EC 2.7.11.24]
- 139373856: mitogen-activated protein kinase 12-like isoform X1 [K04441; EC 2.7.11.24]
- 139378588: mitogen-activated protein kinase 12-like [K04441; EC 2.7.11.24]
- 139378589: mitogen-activated protein kinase 11-like [K04441; EC 2.7.11.24]
- 139393280: mitogen-activated protein kinase 11-like isoform X1 [K04441; EC 2.7.11.24]
- 139393281: mitogen-activated protein kinase 12-like isoform X1 [K04441; EC 2.7.11.24]
- mapk12a (139407051): mitogen-activated protein kinase 12 [K04441; EC 2.7.11.24]
- 139413234: mitogen-activated protein kinase 14A-like [K04441; EC 2.7.11.24]
- mapk13 (139416416): mitogen-activated protein kinase 13 [K04441; EC 2.7.11.24]
- 139416880: mitogen-activated protein kinase 14A-like isoform X1 [K04441; EC 2.7.11.24]
- 139416890: mitogen-activated protein kinase 14A-like [K04441; EC 2.7.11.24]
- 139376213: transcription factor Jun-like [K04448]
- 139370502: RAC-gamma serine/threonine-protein kinase-like [K04456; EC 2.7.11.1]
- 139375267: RAC-alpha serine/threonine-protein kinase-like [K04456; EC 2.7.11.1]
- akt3a (139376841): RAC-gamma serine/threonine-protein kinase [K04456; EC 2.7.11.1]
- 139382258: RAC-beta serine/threonine-protein kinase [K04456; EC 2.7.11.1]
- 139384197: RAC-alpha serine/threonine-protein kinase-like isoform X1 [K04456; EC 2.7.11.1]
- 139385622: RAC-beta serine/threonine-protein kinase-like isoform X1 [K04456; EC 2.7.11.1]
- 139388735: RAC-beta serine/threonine-protein kinase-like [K04456; EC 2.7.11.1]
- 139407184: RAC-alpha serine/threonine-protein kinase isoform X1 [K04456; EC 2.7.11.1]
- 139415190: RAC-alpha serine/threonine-protein kinase isoform X1 [K04456; EC 2.7.11.1]
- 139418706: RAC-beta serine/threonine-protein kinase-like [K04456; EC 2.7.11.1]
- 139424690: RAC-gamma serine/threonine-protein kinase-like [K04456; EC 2.7.11.1]
- 139368094: inhibitor of nuclear factor kappa-B kinase subunit alpha-like [K04467; EC 2.7.11.10]
- 139368307: inhibitor of nuclear factor kappa-B kinase subunit alpha-like [K04467; EC 2.7.11.10]
- 139376393: inhibitor of nuclear factor kappa-B kinase subunit alpha-like [K04467; EC 2.7.11.10]
- 139412105: interleukin-1 beta isoform X1 [K04519]
- myd88 (139366865): myeloid differentiation primary response protein MyD88 [K04729]
- irak1 (139369007): interleukin-1 receptor-associated kinase 1 [K04730; EC 2.7.11.1]
- irak4 (139370381): interleukin-1 receptor-associated kinase 4-like isoform X1 [K04733; EC 2.7.11.1]
- 139366203: toll-like receptor 1 [K05398]
- bpifcl (139368744): lipopolysaccharide-binding protein [K05399]
- tlr3 (139418855): toll-like receptor 3 [K05401]
- tirap (139386079): toll-interleukin 1 receptor (TIR) domain-containing adaptor protein [K05403]
- 139392086: interleukin 6 [K05405]
- 139377288: interleukin-12 subunit alpha [K05406]
- 139389069: C-C motif chemokine 3 [K05408]
- tbk1 (139392693): serine/threonine-protein kinase TBK1 [K05410; EC 2.7.11.10]
- irf3 (139368295): interferon regulatory factor 3 [K05411]
- 139422148: interferon alpha-7-like [K05414]
- 139422154: interferon alpha-7-like [K05414]
- 139422155: interferon a3-like [K05414]
- 139422157: interferon a3-like [K05414]
- 139422159: interferon a3-like [K05414]
- 139422161: interferon a3-like [K05414]
- 139422163: interferon a3-like [K05414]
- 139422164: interferon a3-like [K05414]
- 139422166: interferon a3-like [K05414]
- 139422168: interferon a3-like [K05414]
- 139422510: interferon a3-like [K05414]
- 139423897: interferon alpha-3-like [K05414]
- 139423899: interferon alpha-7-like [K05414]
- cxcl-c13b (139416638): uncharacterized protein [K05416]
- 139419422: interleukin-12 subunit beta-like [K05425]
- ticam1 (139406460): toll-like receptor adapter molecule 1 [K05842]
- ikbkb (139389901): inhibitor of nuclear factor kappa-B kinase subunit beta isoform X1 [K07209; EC 2.7.11.10]
- ikbkg (139369015): NF-kappa-B essential modulator [K07210]
- 139403196: NF-kappa-B essential modulator-like [K07210]
- 139371300: inhibitor of nuclear factor kappa-B kinase subunit epsilon [K07211; EC 2.7.11.10]
- 139379363: interferon regulatory factor 5-like [K09446]
- 139417119: C-X-C motif chemokine 11-like [K10030]
- 139422266: permeability factor 2-like isoform X1 [K10030]
- 139392424: toll-like receptor 2 type-2 [K10159]
- tlr8a (139380505): toll-like receptor 8 [K10170]
- 139375851: tyrosine-protein kinase JAK1-like [K11217; EC 2.7.10.2]
- 139386506: tyrosine-protein kinase JAK1-like [K11217; EC 2.7.10.2]
- 139406800: tyrosine-protein kinase JAK1-like [K11217; EC 2.7.10.2]
- jak1 (139409475): tyrosine-protein kinase JAK1 [K11217; EC 2.7.10.2]
- 139364767: non-receptor tyrosine-protein kinase TYK2-like [K11219; EC 2.7.10.2]
- 139421273: non-receptor tyrosine-protein kinase TYK2-like [K11219; EC 2.7.10.2]
- 139380384: signal transducer and activator of transcription 1-like [K11220]
- stat2 (139371087): signal transducer and activator of transcription 2 [K11221]
- 139388486: C-X-C motif chemokine 10 [K12671]
- 139381783: C-C motif chemokine 4 [K12964]

This pathway is Toll-like receptor signaling pathway - Oncorhynchus clarkii lewisi (westslope cutthroat trout).
KEGG pathway ocla04620
Class: Organismal Systems > Immune system
